Organism: Tuber magnatum. Proteins placed by automatic annotation (unreviewed entries).

Sub-pathway: D-glyceraldehyde 3-phosphate and glycerone phosphate from D-glucose
Step 1 of 4: hexokinase (EC 2.7.1.1). Genes: C7212DRAFT_214519 (A0A317SGR5)
  a D-hexose + ATP = a D-hexose 6-phosphate + ADP + H(+) [RHEA:22740]
  D-fructose + ATP = D-fructose 6-phosphate + ADP + H(+) [RHEA:16125]
Step 2 of 4: glucose-6-phosphate isomerase (EC 5.3.1.9). Genes: pgi (C7212DRAFT_329003, A0A317SIR9)
  alpha-D-glucose 6-phosphate = beta-D-fructose 6-phosphate [RHEA:11816]
Step 3 of 4: 6-phosphofructokinase (EC 2.7.1.11). Genes: C7212DRAFT_226325 (A0A317SEP1)
  beta-D-fructose 6-phosphate + ATP = beta-D-fructose 1,6-bisphosphate + ADP + H(+) [RHEA:16109]
Step 4 of 4: fructose-bisphosphate aldolase (EC 4.1.2.13). Genes: C7212DRAFT_303470 (A0A317SAL1), C7212DRAFT_333098 (A0A317SG98), C7212DRAFT_154311 (A0A317SXK6)
  beta-D-fructose 1,6-bisphosphate = D-glyceraldehyde 3-phosphate + dihydroxyacetone phosphate [RHEA:14729]

Sub-pathway: D-glyceraldehyde 3-phosphate from glycerone phosphate
Step 1 of 1: triose-phosphate isomerase (EC 5.3.1.1). Genes: C7212DRAFT_333101 (A0A317SIV6)
  D-glyceraldehyde 3-phosphate = dihydroxyacetone phosphate [RHEA:18585]

Sub-pathway: pyruvate from D-glyceraldehyde 3-phosphate
Step 1 of 5: glyceraldehyde-3-phosphate dehydrogenase (phosphorylating) (EC 1.2.1.12); glyceraldehyde-3-phosphate dehydrogenase (NAD(P)(+)) (phosphorylating) (EC 1.2.1.59). Genes: C7212DRAFT_329617 (A0A317SHV0), C7212DRAFT_364858 (A0A317SMY6)
  D-glyceraldehyde 3-phosphate + phosphate + NAD(+) = (2R)-3-phospho-glyceroyl phosphate + NADH + H(+) [RHEA:10300]
Step 3 of 5: phosphoglycerate mutase (2,3-diphosphoglycerate-dependent) (EC 5.4.2.11); phosphoglycerate mutase (2,3-diphosphoglycerate-independent) (EC 5.4.2.12). Genes: C7212DRAFT_324211 (A0A317SQT3)
  (2R)-2-phosphoglycerate = (2R)-3-phosphoglycerate [RHEA:15901]
Step 4 of 5: phosphopyruvate hydratase (EC 4.2.1.11). Genes: C7212DRAFT_211922 (A0A317SIP6)
  (2R)-2-phosphoglycerate = phosphoenolpyruvate + H2O [RHEA:10164]
Step 5 of 5: pyruvate kinase (EC 2.7.1.40). Genes: C7212DRAFT_325901 (A0A317SN42)
  pyruvate + ATP = phosphoenolpyruvate + ADP + H(+) [RHEA:18157]

Not placed at a step:
Other members. Genes: C7212DRAFT_350869 (A0A317STI5), C7212DRAFT_315970 (A0A317SXA8)

Pathway: glycolysis (carbohydrate degradation) in Tuber magnatum.
